One subsystem of 2079482.3 (emmamglass/ProbioticsAndWomensHealth), a genome-scale metabolic model of Corynebacterium neomassiliense: 7 reactions and 7 genes.
The model file names no subsystems; reactions are grouped by the subsystem or pathway that their identifiers have in BiGG, VMH, KEGG or MetaCyc, so a group may be only a fragment of its pathway.
Gene identifiers with a prefix, such as azz:DEW08_02685, appear to be sequence matches in KEGG and can belong to other species.

reaction | equation | compartment | EC | gene rule | PMID
ATP:propanoate adenyltransferase | Propionate + ATP -> Propionyladenylate + PPi | cytosol | 6.2.1.1, 6.2.1.17 | azz:DEW08_02685 | -
Propionyladenylate:Coa Propionyltransferase | CoA + Propionyladenylate <-> AMP + H+ + Propionyl-CoA | cytosol | 6.2.1.1, 6.2.1.17 | azz:DEW08_02685 | -
Propanoyl-Coa:Oxaloacetate C-Propanoyltransferase | H2O + Oxaloacetate + Propionyl-CoA -> 2-Methylcitrate + CoA + H+ | cytosol | 2.3.3.5, 4.1.3.31 | cter:A606_02485 | -
2-Hydroxybutane-1,2,3-tricarboxylate hydro-lyase | 2-Methylcitrate <-> cis-2-Methylaconitate + H2O | cytosol | 4.2.1.79 | cgy:CGLY_07715 or cter:A606_02495 | -
PTAALT-RXN | Phosphate + Propionyl-CoA <-> CoA + Propionyl phosphate | cytosol | 2.3.1.-, 2.3.1.222, 2.3.1.8 | cter:A606_01750 | -
ATP:propanoate phosphotransferase | ATP + Propionate <-> Propionyl phosphate + ADP | cytosol | 2.7.2.1, 2.7.2.15 | cva:CVAR_0456 | -
(2S,3R)-3-Hydroxybutane-1,2,3-tricarboxylate pyruvate-lyase | Methylisocitrate <-> Pyruvate + Succinate | cytosol | 4.1.3.30 | cter:A606_02490 | -

Genes: azz:DEW08_02685, cter:A606_02485, cgy:CGLY_07715, cter:A606_02495, cva:CVAR_0456, cter:A606_01750, cter:A606_02490

Subsystem: Propanoate metabolism